1,6-anhydro-N-acetylmuramate degradation in Luteimonas salinisoli

Class: Amino-sugar metabolism. Proteins placed by automatic annotation (unreviewed entries).

Member: anhydro-N-acetylmuramic acid kinase (EC 2.7.1.170). Genes: anmK (H0E84_02590, A0A853J991)
  1,6-anhydro-N-acetyl-beta-muramate + ATP + H2O = N-acetyl-D-muramate 6-phosphate + ADP + H(+) [RHEA:24952]
